DTTP biosynthesis in Catellatospora methionotrophica

Class: Pyrimidine metabolism. Proteins placed by automatic annotation (unreviewed entries).

Member: thymidylate synthase (FAD) (EC 2.1.1.148). Genes: thyX (Cme02nite_62840, A0A8J3LBM8)
  dUMP + (6R)-5,10-methylene-5,6,7,8-tetrahydrofolate + NADPH + H(+) = dTMP + (6S)-5,6,7,8-tetrahydrofolate + NADP(+) [RHEA:29043]
